AGORA2 Gorillibacterium timonense CSUR P2011: Nucleotide interconversion
Organism: Gorillibacterium timonense CSUR P2011
65 reactions and 39 genes.
Reactions are grouped by the subsystem they have in other AGORA2 strains.

1. 2,3-Cyclic UMP 3-nucleotidohydrolase, EC 3.1.4.16
   2,3-cyclic UMP(1-) + H2O -> 3-UMP(2-) + H+  (cytoplasm)
   Genes: BN2684_RS15030 or BN2684_RS23830
   MetaNetX MNXR34

2. 2,3-Cyclic CMP 3-nucleotidohydrolase, EC 3.1.4.16
   2,3-Cyclic CMP + H2O -> 3-cmp + H+  (cytoplasm)
   Genes: BN2684_RS15030 or BN2684_RS23830
   MetaNetX MNXR35

3. 2,3-Cyclic AMP 3-nucleotidohydrolase, EC 3.1.4.16
   2,3-Cyclic AMP + H2O -> 3-AMP(2-) + H+  (cytoplasm)
   Genes: BN2684_RS23830 or BN2684_RS15030
   MetaNetX MNXR36

4. 2,3-Cyclic GMP 3-nucleotidohydrolase, EC 3.1.4.16
   2,3-Cyclic GMP + H2O -> 3-GMP + H+  (cytoplasm)
   Genes: BN2684_RS15030 or BN2684_RS23830
   MetaNetX MNXR37

5. Adenylate Kinase, EC 2.7.4.3
   AMP + ATP <-> 2 ADP  (cytoplasm)
   Genes: BN2684_RS00385
   Rhea 12976; KEGG R00127; MetaNetX MNXR95450

6. adenylate kinase (Inorganic triphosphate), EC 2.7.4.3
   AMP + triphosphate(5-) <-> ADP + Diphosphate  (cytoplasm)
   Genes: BN2684_RS00385
   MetaNetX MNXR480

7. ADPribose Diphosphatase, EC 3.6.1.13
   ADPribose + H2O -> AMP + 2 H+ + alpha-D-Ribose 5-phosphate  (cytoplasm)
   Genes: BN2684_RS19435 or BN2684_RS09860 or BN2684_RS02410
   MetaNetX MNXR95480

8. 3, 5-Bisphosphate Nucleotidase, EC 3.1.3.7, 3.1.3.97
   H2O + adenosine 3,5-bismonophosphate(4-) -> AMP + phosphate  (cytoplasm)
   Rhea 10043; KEGG R00188; MetaNetX MNXR96321

9. ATPcytidine 5-Phosphotransferase, EC 2.7.1.213, 2.7.1.48
   ATP + Cytidine -> ADP + CMP + H+  (cytoplasm)
   Genes: BN2684_RS06640
   Rhea 24677; KEGG R00513; MetaNetX MNXR97041

10. cytidine kinase (GTP), EC 2.7.1.213, 2.7.1.48
   Cytidine + GTP -> CMP + GDP + H+  (cytoplasm)
   Genes: BN2684_RS06640
   Rhea 28165; KEGG R00517; MetaNetX MNXR97042

11. Cytidylate Kinase (CMP), EC 2.7.4.14, 2.7.4.25
   ATP + CMP <-> ADP + CDP  (cytoplasm)
   Genes: BN2684_RS19710
   Rhea 11603; KEGG R00512; MetaNetX MNXR97047

12. Nucleoside-Diphosphate Kinase (ATP:CDP), EC 2.7.4.6
   ATP + CDP <-> ADP + CTP  (cytoplasm)
   Genes: BN2684_RS19815
   Rhea 25240; KEGG R00570; MetaNetX MNXR101936

13. Nucleoside triphosphate pyrophosphorylase (ctp), EC 3.6.1.65, 3.6.1.8, 3.6.1.9
   CTP + H2O -> CMP + H+ + Diphosphate  (cytoplasm)
   Genes: BN2684_RS01830

14. ribonucleoside-triphosphate reductase (CTP), EC 1.17.4.2
   CTP + Reduced thioredoxin -> dCTP + H2O + Oxidized thioredoxin  (cytoplasm)
   Genes: BN2684_RS21005
   KEGG R02022; MetaNetX MNXR104076

15. Nucleoside-Diphosphate Kinase (ATP:dCDP), EC 2.7.4.6
   ATP + dCDP <-> ADP + dCTP  (cytoplasm)
   Genes: BN2684_RS19815
   Rhea 27681; KEGG R02326; MetaNetX MNXR101939

16. Ribonucleoside-Diphosphate Reductase (CDP), EC 1.17.4.1
   CDP + Reduced thioredoxin -> dCDP + H2O + Oxidized thioredoxin  (cytoplasm)
   Genes: BN2684_RS22085 and BN2684_RS22090 and BN2684_RS22095
   KEGG R02024; MetaNetX MNXR104064

17. Cytidylate Kinase (dCMP), EC 2.7.4.13, 2.7.4.14, 2.7.4.25
   ATP + dCMP <-> ADP + dCDP  (cytoplasm)
   Genes: BN2684_RS19710
   Rhea 25097; KEGG R01665; MetaNetX MNXR97053

18. Deoxyuridine Kinase (ATP:Deoxyuridine), EC 2.7.1.145, 2.7.1.21
   ATP + Deoxyuridine -> ADP + dUMP + H+  (cytoplasm)
   Genes: BN2684_RS13695
   Rhea 28209; KEGG R02099; MetaNetX MNXR97817

19. Thymidylate Synthase, EC 2.1.1.45
   dUMP + 5,10-Methylenetetrahydrofolate -> 7,8-Dihydrofolate + dTMP  (cytoplasm)
   Genes: BN2684_RS07660
   KEGG R02101; MetaNetX MNXR104889

20. DTMP Kinase, EC 2.7.4.12, 2.7.4.13, 2.7.4.9
   ATP + dTMP -> ADP + dTDP  (cytoplasm)
   Genes: BN2684_RS01670
   Rhea 13520; KEGG R02094; MetaNetX MNXR97804

21. Nucleoside-Diphosphate Kinase (ATP:dTDP), EC 2.7.4.6
   ATP + dTDP <-> ADP + dTTP  (cytoplasm)
   Genes: BN2684_RS19815
   Rhea 27685; KEGG R02093; MetaNetX MNXR101937

22. Nucleoside triphosphate pyrophosphorylase (dttp), EC 3.6.1.19
   dTTP + H2O -> dTMP + H+ + Diphosphate  (cytoplasm)
   Genes: BN2684_RS01830
   MetaNetX MNXR3902

23. ATP:dUMP Phosphotransferase, EC 3.2.1.18
   ATP + dUMP <-> ADP + dUDP  (cytoplasm)
   Genes: BN2684_RS01670
   MetaNetX MNXR70065

24. Nucleoside-Diphosphate Kinase (ATP:dUDP), EC 2.7.4.6
   ATP + dUDP <-> ADP + dUTP  (cytoplasm)
   Genes: BN2684_RS19815
   Rhea 28585; KEGG R02331; MetaNetX MNXR101938

25. Deoxyuridine Phosphorylase, EC 2.4.2.1, 2.4.2.2, 2.4.2.3, 2.4.2.4
   Deoxyuridine + phosphate <-> 2-Deoxy-D-ribose 1-phosphate + uracil  (cytoplasm)
   Genes: BN2684_RS12675 or BN2684_RS12010 or BN2684_RS19480
   Rhea 22827; KEGG R02484; MetaNetX MNXR97818

26. Nucleoside-Diphosphate Kinase (ATP:GDP), EC 2.7.4.6
   ATP + GDP <-> ADP + GTP  (cytoplasm)
   Genes: BN2684_RS19815
   Rhea 27689; KEGG R00330; MetaNetX MNXR96119

27. Nucleoside-Diphosphate Kinase (ATP:UDP), EC 2.7.4.6
   ATP + UDP <-> ADP + UTP  (cytoplasm)
   Genes: BN2684_RS19815
   Rhea 25101; KEGG R00156; MetaNetX MNXR101935

28. CTP Synthase (NH3), EC 6.3.4.2
   ATP + Ammonium + UTP -> ADP + CTP + 2 H+ + phosphate  (cytoplasm)
   Genes: BN2684_RS04515
   Rhea 16600; KEGG R00571; MetaNetX MNXR96944

29. UTPcytidine 5-phosphotransferase, EC 2.7.1.48
   Cytidine + UTP -> CMP + H+ + UDP  (cytoplasm)
   Genes: BN2684_RS06640
   MetaNetX MNXR73672

30. Nucleoside triphosphate pyrophosphorylase (utp), EC 3.6.1.8, 3.6.1.9
   H2O + UTP -> H+ + Diphosphate + UMP  (cytoplasm)
   Genes: BN2684_RS01830

31. UMP Kinase, EC 2.7.4.14, 2.7.4.22, 2.7.4.4
   ATP + UMP <-> ADP + UDP  (cytoplasm)
   Genes: BN2684_RS20540
   KEGG R00158; MetaNetX MNXR105118

32. ribonucleoside-triphosphate reductase (UTP), EC 1.17.4.2
   Reduced thioredoxin + UTP -> dUTP + H2O + Oxidized thioredoxin  (cytoplasm)
   Genes: BN2684_RS21005
   KEGG R02023; MetaNetX MNXR104079

33. 5-Nucleotidase (dAMP), EC 3.1.3.5, 3.1.3.89
   dAMP(2-) + H2O -> 2-deoxyadenosine + phosphate  (cytoplasm)
   Genes: BN2684_RS13540 or BN2684_RS22240 or BN2684_RS19525
   Rhea 29374; KEGG R02088; MetaNetX MNXR102036

34. Deoxyadenosine Deaminase, EC 3.5.4.4
   2-deoxyadenosine + H2O + H+ -> Deoxyinosine + Ammonium  (cytoplasm)
   Genes: BN2684_RS07280
   Rhea 28193; KEGG R02556; MetaNetX MNXR97076

35. 5-Nucleotidase (AMP), EC 3.1.3.5
   AMP + H2O -> Adenosine + phosphate  (cytoplasm)
   Genes: BN2684_RS22240 or BN2684_RS13540
   Rhea 29378; KEGG R00183; MetaNetX MNXR102037

36. Purine-Nucleoside Phosphorylase (Adenosine), EC 2.4.2.1
   Adenosine + phosphate <-> Adenine + alpha-D-Ribose 1-phosphate  (cytoplasm)
   Genes: BN2684_RS12675 or BN2684_RS12010
   Rhea 27645; KEGG R01561; MetaNetX MNXR103343

37. Purine-Nucleoside Phosphorylase (Xanthosine), EC 2.4.2.-, 2.4.2.1
   phosphate + xanthosine <-> alpha-D-Ribose 1-phosphate + Xanthine  (cytoplasm)
   Genes: BN2684_RS12675 or BN2684_RS12010
   Rhea 27641; KEGG R02297; MetaNetX MNXR103349

38. nucleoside-triphosphatase (GTP), EC 3.6.1.15, 3.6.1.5, 3.6.5.1
   GTP + H2O -> GDP + H+ + phosphate  (cytoplasm)
   Genes: BN2684_RS07920 or BN2684_RS14125 or BN2684_RS14120 or BN2684_RS14055

39. Nucleoside Triphosphate Pyrophosphorylase (dITP), EC 3.6.1.-, 3.6.1.66
   dITP(4-) + H2O -> 2-deoxyinosine 5-phosphate(2-) + H+ + Diphosphate  (cytoplasm)
   Genes: BN2684_RS11395
   Rhea 28345; KEGG R03531; MetaNetX MNXR102050

40. Nucleoside Triphosphate Pyrophosphorylase (XTP), EC 3.6.1.19
   H2O + XTP -> H+ + Diphosphate + Xanthosine 5-phosphate  (cytoplasm)
   Genes: BN2684_RS11395
   MetaNetX MNXR3896

41. GMP Synthase, EC 6.3.5.2
   ATP + L-glutamine + H2O + Xanthosine 5-phosphate -> AMP + L-glutamate + GMP + 2 H+ + Diphosphate  (cytoplasm)
   Genes: BN2684_RS14110 or BN2684_RS14110
   Rhea 11683; KEGG R01231; MetaNetX MNXR100384

42. Guanylate Kinase (GMP:ATP), EC 2.7.4.8
   ATP + GMP <-> ADP + GDP  (cytoplasm)
   Genes: BN2684_RS07970
   Rhea 20783; KEGG R00332; MetaNetX MNXR100144

43. guanylate kinase (GMPdATP), EC 2.7.4.8
   dATP + GMP <-> dADP + GDP  (cytoplasm)
   Genes: BN2684_RS07970
   MetaNetX MNXR69139

44. Nucleoside-Diphosphate Kinase (ATP:dADP), EC 2.7.4.6
   ATP + dADP <-> ADP + dATP  (cytoplasm)
   Genes: BN2684_RS19815
   Rhea 27677; KEGG R01137; MetaNetX MNXR101940

45. ATP:AMP Phosphotransferase Ec:2.7.4.11
   ATP + dAMP(2-) <-> ADP + dADP  (cytoplasm)
   Genes: BN2684_RS00385
   MetaNetX MNXR68634

46. 5-Nucleotidase (GMP), EC 3.1.3.5
   GMP + H2O -> Guanosine + phosphate  (cytoplasm)
   Genes: BN2684_RS22240 or BN2684_RS13540 or BN2684_RS19525
   Rhea 27717; KEGG R01227; MetaNetX MNXR100381

47. 5-Nucleotidase (XMP), EC 3.1.3.5
   H2O + Xanthosine 5-phosphate -> phosphate + xanthosine  (cytoplasm)
   Genes: BN2684_RS13540 or BN2684_RS22240 or BN2684_RS19525
   Rhea 28533; KEGG R02719; MetaNetX MNXR102029

48. Nucleoside triphosphate pyrophosphorylase (atp), EC 3.6.1.8, 3.6.1.9
   ATP + H2O -> AMP + H+ + Diphosphate  (cytoplasm)
   Genes: BN2684_RS01830

49. guanosine-3,5-bis(diphosphate) 3-diphosphatase, EC 3.1.7.2
   H2O + Guanosine 3,5-bis(diphosphate) -> GDP + Diphosphate  (cytoplasm)
   Genes: BN2684_RS10855
   MetaNetX MNXR69771

50. Ribonucleoside-Diphosphate Reductase (ADP), EC 1.17.4.1
   ADP + Reduced thioredoxin -> dADP + H2O + Oxidized thioredoxin  (cytoplasm)
   Genes: BN2684_RS22085 and BN2684_RS22090 and BN2684_RS22095
   KEGG R02017; MetaNetX MNXR104060

51. Ribonucleoside-Diphosphate Reductase (GDP), EC 1.17.4.1
   GDP + Reduced thioredoxin -> dGDP + H2O + Oxidized thioredoxin  (cytoplasm)
   Genes: (BN2684_RS22085 and BN2684_RS22090 and BN2684_RS22095) or BN2684_RS11905
   KEGG R02019; MetaNetX MNXR104062

52. Deoxyguanylate Kinase (dGMP:ATP), EC 2.7.4.12, 2.7.4.13, 2.7.4.8
   ATP + dGMP <-> ADP + dGDP  (cytoplasm)
   Genes: BN2684_RS07970
   Rhea 12700; KEGG R02090; MetaNetX MNXR97320

53. Nucleoside-Diphosphate Kinase (ATP:dGDP), EC 2.7.4.6
   ATP + dGDP <-> ADP + dGTP  (cytoplasm)
   Genes: BN2684_RS19815
   Rhea 27693; KEGG R01857; MetaNetX MNXR96118

54. Nucleoside triphosphate pyrophosphorylase (dgtp), EC 3.6.1.-, 3.6.1.19, 3.6.1.9
   dGTP + H2O -> dGMP + H+ + Diphosphate  (cytoplasm)
   Genes: BN2684_RS01830

55. 5-Nucleotidase (dGMP), EC 3.1.3.5, 3.1.3.89
   dGMP + H2O -> Deoxyguanosine + phosphate  (cytoplasm)
   Genes: BN2684_RS13540 or BN2684_RS22240 or BN2684_RS19525
   Rhea 29382; KEGG R01968; MetaNetX MNXR102038

56. Ribonucleoside-Diphosphate Reductase (UDP), EC 1.17.4.1
   Reduced thioredoxin + UDP -> dUDP + H2O + Oxidized thioredoxin  (cytoplasm)
   Genes: BN2684_RS22085 and BN2684_RS22090 and BN2684_RS22095
   KEGG R02018; MetaNetX MNXR104066

57. ribonucleoside-triphosphate reductase (ATP), EC 1.17.4.2
   ATP + Reduced thioredoxin -> dATP + H2O + Oxidized thioredoxin  (cytoplasm)
   Genes: BN2684_RS21005
   KEGG R02014; MetaNetX MNXR104070

58. ribonucleoside-triphosphate reductase (GTP), EC 1.17.4.2
   GTP + Reduced thioredoxin -> dGTP + H2O + Oxidized thioredoxin  (cytoplasm)
   Genes: BN2684_RS21005
   KEGG R02020; MetaNetX MNXR104073

59. Sulfate Adenylyltransferase, EC 2.7.7.4
   ATP + H+ + sulfate -> 5-adenylyl sulfate(2-) + Diphosphate  (cytoplasm)
   Genes: BN2684_RS00475
   KEGG R00529; MetaNetX MNXR104240

60. Thymidine Kinase (ATP:Thymidine), EC 2.7.1.145, 2.7.1.21
   ATP + Thymidine -> ADP + dTMP + H+  (cytoplasm)
   Genes: BN2684_RS13695
   KEGG R01567; MetaNetX MNXR104885

61. Adenylosuccinate Synthase, EC 6.3.4.4
   L-aspartate + GTP + IMP -> N6-(1,2-Dicarboxyethyl)-AMP + GDP + 2 H+ + phosphate  (cytoplasm)
   Genes: BN2684_RS02310
   Rhea 15756; KEGG R01135; MetaNetX MNXR95495

62. ITPcytidine 5-phosphotransferase, EC 2.7.4.14
   Cytidine + ITP(3-) -> CMP + H+ + IDP(3-)  (cytoplasm)
   Genes: BN2684_RS06640
   MetaNetX MNXR73711

63. Nucleoside-Diphosphate Kinase (ATP:IDP), EC 2.7.4.6
   ATP + IDP(3-) <-> ADP + ITP(3-)  (cytoplasm)
   Genes: BN2684_RS19815
   Rhea 30350; KEGG R00722; MetaNetX MNXR101941

64. Nucleoside Triphosphate Pyrophosphorylase (ITP), EC 3.6.1.-, 3.6.1.8, 3.6.1.9
   H2O + ITP(3-) -> H+ + IMP + Diphosphate  (cytoplasm)
   Genes: BN2684_RS11395
   Rhea 29402; KEGG R00720; MetaNetX MNXR102056

65. IMP Dehydrogenase, EC 1.1.1.205
   H2O + IMP + NAD+ -> H+ + NADH + Xanthosine 5-phosphate  (cytoplasm)
   Genes: BN2684_RS23355 or BN2684_RS00525
   Rhea 11711; KEGG R01130; MetaNetX MNXR100830

Genes: BN2684_RS15030, BN2684_RS23830, BN2684_RS00385, BN2684_RS19435, BN2684_RS09860, BN2684_RS02410, BN2684_RS02310, BN2684_RS04515, BN2684_RS06640, BN2684_RS19710, BN2684_RS07280, BN2684_RS07970, BN2684_RS01670, BN2684_RS13695, BN2684_RS12675, BN2684_RS12010, BN2684_RS19480, BN2684_RS14110, BN2684_RS23355, BN2684_RS00525, BN2684_RS19815, BN2684_RS13540, BN2684_RS22240, BN2684_RS19525, BN2684_RS07920, BN2684_RS14125, BN2684_RS14120, BN2684_RS14055, BN2684_RS01830, BN2684_RS11395, BN2684_RS10855, BN2684_RS22085, BN2684_RS22090, BN2684_RS22095, BN2684_RS11905, BN2684_RS21005, BN2684_RS00475, BN2684_RS07660, BN2684_RS20540